EMBL GEMs Pedobacter steynii DX4: Cofactor and Prosthetic Group Biosynthesis
Organism: Pedobacter steynii DX4
117 reactions and 106 genes.
The model file names no subsystems; reactions are grouped by the subsystem or pathway that their identifiers have in BiGG, VMH, KEGG or MetaCyc, so a group may be only a fragment of its pathway.

reaction | equation | compartment | EC | gene rule | PMID
ADCS: 4-amino-4-deoxychorismate synthase | Chorismate + L-Glutamine -> 4-amino-4-deoxychorismate + L-Glutamate | cytosol | 2.6.1.85 | WP_069378124.1 and WP_069382317.1 | -
ADCL: 4-aminobenzoate synthase | 4-amino-4-deoxychorismate -> 4-Aminobenzoate + H+ + Pyruvate | cytosol | 4.1.3.38 | WP_069378056.1 or WP_069382092.1 | -
DHPS2: Dihydropteroate synthase | 4-Aminobenzoate + 6-hydroxymethyl-dihydropterin pyrophosphate -> Dihydropteroate + Diphosphate | cytosol | 2.5.1.15 | WP_069378797.1 | -
DHFS: Dihydrofolate synthase | ATP + Dihydropteroate + L-Glutamate -> ADP + 7,8-Dihydrofolate + H+ + Phosphate | cytosol | 6.3.2.17 | WP_069378164.1 | -
DHFR: Dihydrofolate reductase | 7,8-Dihydrofolate + H+ + Nicotinamide adenine dinucleotide phosphate - reduced <-> Nicotinamide adenine dinucleotide phosphate + 5,6,7,8-Tetrahydrofolate | cytosol | 1.5.1.3 | WP_069377811.1 | -
DXPS: 1-deoxy-D-xylulose 5-phosphate synthase | Glyceraldehyde 3-phosphate + H+ + Pyruvate -> CO2 + 1-deoxy-D-xylulose 5-phosphate | cytosol | 2.2.1.7 | WP_069378630.1 or WP_069380557.1 | -
DXPRIi: 1-deoxy-D-xylulose reductoisomerase | 1-deoxy-D-xylulose 5-phosphate + H+ + Nicotinamide adenine dinucleotide phosphate - reduced -> 2-C-methyl-D-erythritol 4-phosphate + Nicotinamide adenine dinucleotide phosphate | cytosol | 1.1.1.267 | WP_069380034.1 | -
MEPCT: 2-C-methyl-D-erythritol 4-phosphate cytidylyltransferase | 2-C-methyl-D-erythritol 4-phosphate + CTP + H+ -> 4-(cytidine 5'-diphospho)-2-C-methyl-D-erythritol + Diphosphate | cytosol | 2.7.7.60 | WP_069380635.1 | -
CDPMEK: 4-(cytidine 5'-diphospho)-2-C-methyl-D-erythritol kinase | 4-(cytidine 5'-diphospho)-2-C-methyl-D-erythritol + ATP -> 2-phospho-4-(cytidine 5'-diphospho)-2-C-methyl-D-erythritol + ADP + H+ | cytosol | 2.7.1.148 | WP_069377808.1 | -
MECDPS: 2-C-methyl-D-erythritol 2,4-cyclodiphosphate synthase | 2-phospho-4-(cytidine 5'-diphospho)-2-C-methyl-D-erythritol -> 2-C-methyl-D-erythritol 2,4-cyclodiphosphate + CMP | cytosol | 4.6.1.12 | WP_069378530.1 | -
PDX5PS: Pyridoxine 5'-phosphate synthase | 1-deoxy-D-xylulose 5-phosphate + Nicotinamide adenine dinucleotide + O-Phospho-4-hydroxy-L-threonine -> CO2 + H+ + 2 H2O + Nicotinamide adenine dinucleotide - reduced + Pyridoxine 5'-phosphate + Phosphate | cytosol | - | WP_069378673.1 or (WP_069378673.1 and WP_069378777.1) | -
PDX5POi: Pyridoxine 5'-phosphate oxidase | O2 + Pyridoxine 5'-phosphate -> Hydrogen peroxide + Pyridoxal 5'-phosphate | cytosol | 1.4.3.5 | WP_069382049.1 | -
ALATA_D2: D-alanine transaminase | D-Alanine + Pyridoxal 5'-phosphate -> Pyridoxamine 5'-phosphate + Pyruvate | cytosol | - | WP_069378631.1 | -
HYPOE: Hypothetical enyme | H2O + Pyridoxamine 5'-phosphate -> Phosphate + Pyridoxamine | cytosol | 3.1.3.74 | WP_069380979.1 | -
PYAM5PO: Pyridoxamine 5'-phosphate oxidase | H2O + O2 + Pyridoxamine 5'-phosphate -> Hydrogen peroxide + Ammonium + Pyridoxal 5'-phosphate | cytosol | 1.4.3.5 | WP_069382049.1 | -
ALATA_L2: Alanine transaminase | L-Alanine + Pyridoxal 5'-phosphate -> Pyridoxamine 5'-phosphate + Pyruvate | cytosol | - | WP_069378631.1 | -
PYDXPP: Pyridoxal 5-phosphate phosphatase | H2O + Pyridoxal 5'-phosphate -> Phosphate + Pyridoxal | cytosol | 3.1.3.74 | WP_069380979.1 | -
PYDXK: Pyridoxal kinase | ATP + Pyridoxal -> ADP + H+ + Pyridoxal 5'-phosphate | cytosol | 2.7.1.35 | - | -
PDXPP: Pyridoxine 5-phosphate phosphatase | H2O + Pyridoxine 5'-phosphate -> Phosphate + Pyridoxine | cytosol | 3.1.3.74 | WP_069380979.1 | -
THZPSN: Thiazole phosphate synthesis | ATP + L-Cysteine + 1-deoxy-D-xylulose 5-phosphate + L-Tyrosine -> 4-Methyl-5-(2-phosphoethyl)-thiazole + L-Alanine + AMP + CO2 + H+ + H2O + Diphosphate + 4-Hydroxy-benzyl alcohol | cytosol | - | WP_069378303.1 | -
TMPPP: Thiamine-phosphate diphosphorylase | 2-Methyl-4-amino-5-hydroxymethylpyrimidine diphosphate + 4-Methyl-5-(2-phosphoethyl)-thiazole + H+ -> Diphosphate + Thiamin monophosphate | cytosol | 2.5.1.3 | WP_069379249.1 or WP_069380749.1 or WP_069380750.1 | -
TMPK: Thiamine-phosphate kinase | ATP + Thiamin monophosphate -> ADP + Thiamine diphosphate | cytosol | 2.7.4.16 | WP_069378305.1 | -
THZPSN3: Thiazole phosphate synthesis | ATP + Dehydroglycine + 1-deoxy-D-xylulose 5-phosphate + H+ + IscS with bound sulfur + Nicotinamide adenine dinucleotide phosphate - reduced -> 4-Methyl-5-(2-phosphoethyl)-thiazole + AMP + CO2 + 2 H2O + IscS sulfur acceptor protein + Nicotinamide adenine dinucleotide phosphate + Diphosphate | cytosol | - | - | -
ICYSDS: ISC Cysteine desulfuration | L-Cysteine + IscS sulfur acceptor protein -> L-Alanine + IscS with bound sulfur | cytosol | - | WP_069377560.1 or WP_069380211.1 or WP_069382248.1 | -
I2FE2SR: ISC [2Fe-2S] regeneration | [2Fe-1S] desulfurated iron-sulfur cluster + IscS with bound sulfur + IscU scaffold protein -> 4 H+ + IscS sulfur acceptor protein + IscU with bound [2Fe-2S] cluster | cytosol | - | WP_069377560.1 and WP_069382220.1 | -
I2FE2SS2: ISC [2Fe-2S] Synthesis II | Flavin adenine dinucleotide reduced + 2 Fe2+ + 2 IscS with bound sulfur + IscU with bound [2Fe-2S] cluster -> Flavin adenine dinucleotide oxidized + 6 H+ + 2 IscS sulfur acceptor protein + IscU with two bound [2Fe-2S] clusters | cytosol | - | - | -
I4FE4SR: ISC [4Fe-4S] Reduction | Flavin adenine dinucleotide reduced + 2 H+ + IscU with two bound [2Fe-2S] clusters -> Flavin adenine dinucleotide oxidized + IscU with bound [4Fe-4S] cluster | cytosol | - | WP_069382220.1 | -
I4FE4ST: ISC [4Fe-4S] Transfer | 4 H+ + IscU with bound [4Fe-4S] cluster -> [4Fe-4S] iron-sulfur cluster + IscU scaffold protein | cytosol | - | WP_069377561.1 and WP_069382220.1 | -
LIPOS: Lipoate synthase | [4Fe-4S] iron-sulfur cluster + 2 S-Adenosyl-L-methionine + H+ + Nicotinamide adenine dinucleotide + Octanoate (protein bound) -> [2Fe-2S] iron-sulfur cluster + 2 5'-Deoxyadenosine + 2 Fe2+ + Lipoate (protein bound) + 2 L-Methionine + Nicotinamide adenine dinucleotide - reduced | cytosol | - | WP_069379571.1 | -
BTS5: Biotin synthase | [2Fe-2S] iron-sulfur cluster + S-Adenosyl-L-methionine + Dethiobiotin -> [2Fe-1S] desulfurated iron-sulfur cluster + Biotin + 5'-Deoxyadenosine + H+ + L-Methionine | cytosol | - | WP_069381569.1 | -
S2FE2SR: SUF [2Fe-2S] regeneration | [2Fe-1S] desulfurated iron-sulfur cluster + ATP + H2O + SufBCD scaffold complex + SufSE with bound sulfur -> ADP + 5 H+ + Phosphate + SufBCD with bound [2Fe-2S] cluster + SufSE sulfur acceptor complex | cytosol | - | WP_069380274.1 and WP_069380275.1 and WP_069380276.1 and WP_069380277.1 and WP_069382476.1 | -
S2FE2ST: SUF [2Fe-2S] Transfer | 4 H+ + SufBCD with bound [2Fe-2S] cluster -> [2Fe-2S] iron-sulfur cluster + SufBCD scaffold complex | cytosol | - | - | -
SCYSDS: SUF Cysteine desulfuration | L-Cysteine + SufSE sulfur acceptor complex -> L-Alanine + SufSE with bound sulfur | cytosol | - | WP_069380274.1 and WP_069382476.1 | -
BTS3r: Biotin synthase | Dethiobiotin + 2 Sulfur <-> Biotin + Hydrogen sulfide | cytosol | 2.8.1.6 | - | -
5DOAN: 5'-deoxyadenosine nuclosidase | 5'-Deoxyadenosine + H2O -> 5'-deoxyribose + Adenine | cytosol | - | - | -
FCLT: Ferrochelatase | Fe2+ + Protoporphyrin -> 2 H+ + Protoheme | cytosol | 4.99.1.1 | WP_069378846.1 | -
SHCHF: Sirohydrochlorin ferrochelatase | Fe2+ + Sirohydrochlorin -> 3 H+ + Siroheme | cytosol | 4.99.1.4 | WP_069380214.1 or WP_069380215.1 or WP_069381238.1 | -
I2FE2ST: ISC [2Fe-2S] Transfer | 4 H+ + IscU with bound [2Fe-2S] cluster -> [2Fe-2S] iron-sulfur cluster + IscU scaffold protein | cytosol | - | WP_069377561.1 and WP_069382220.1 | -
GLUTRS: Glutamyl-tRNA synthetase | ATP + L-Glutamate + TRNA (Glu) -> AMP + L-Glutamyl-tRNA(Glu) + Diphosphate | cytosol | 6.1.1.24 | WP_069378358.1 | -
GLUTRR: Glutamyl-tRNA reductase | L-Glutamyl-tRNA(Glu) + H+ + Nicotinamide adenine dinucleotide phosphate - reduced -> L-Glutamate 1-semialdehyde + Nicotinamide adenine dinucleotide phosphate + TRNA (Glu) | cytosol | 1.2.1.70 | WP_069378988.1 | -
G1SAT: Glutamate-1-semialdehyde aminotransferase | L-Glutamate 1-semialdehyde <-> 5-Amino-4-oxopentanoate | cytosol | 5.4.3.8 | WP_069378991.1 | -
PPBNGS: Porphobilinogen synthase | 2 5-Amino-4-oxopentanoate -> H+ + 2 H2O + Porphobilinogen | cytosol | 4.2.1.24 | WP_069378990.1 | -
HMBS: Hydroxymethylbilane synthase | H2O + 4 Porphobilinogen -> Hydroxymethylbilane + 4 Ammonium | cytosol | 4.3.1.8 | WP_069378989.1 | -
UPP3S: Uroporphyrinogen-III synthase | Hydroxymethylbilane -> H2O + Uroporphyrinogen III | cytosol | 4.2.1.75 | WP_069379472.1 or WP_069380214.1 | -
UPP3MT: Uroporphyrinogen methyltransferase | 2 S-Adenosyl-L-methionine + Uroporphyrinogen III -> 2 S-Adenosyl-L-homocysteine + Dihydrosirohydrochlorin + H+ | cytosol | 2.1.1.107 | WP_069379504.1 or WP_069380214.1 or WP_069380215.1 or WP_069381238.1 | -
SHCHD2: Sirohydrochlorin dehydrogenase (NAD) | Dihydrosirohydrochlorin + Nicotinamide adenine dinucleotide -> H+ + Nicotinamide adenine dinucleotide - reduced + Sirohydrochlorin | cytosol | 1.3.1.76 | WP_069380214.1 or WP_069380215.1 or WP_069381238.1 | -
SHCHD3 | Dihydrosirohydrochlorin + Nicotinamide adenine dinucleotide -> H+ + Nicotinamide adenine dinucleotide - reduced + Sirohydrochlorin 2 | cytosol | - | WP_069381238.1 | -
UPPDC1: Uroporphyrinogen decarboxylase (uroporphyrinogen III) | 4 H+ + Uroporphyrinogen III -> 4 CO2 + Coproporphyrinogen III | cytosol | 4.1.1.37 | WP_069378994.1 | -
CPPPGO: Coproporphyrinogen oxidase (O2 required) | Coproporphyrinogen III + 2 H+ + O2 -> 2 CO2 + 2 H2O + Protoporphyrinogen IX | cytosol | 1.3.3.3 | WP_069381576.1 or WP_083252019.1 | -
PPPGO: Protoporphyrinogen oxidase (aerobic) | 1.5 O2 + Protoporphyrinogen IX -> 3 H2O + Protoporphyrin | cytosol | 1.3.3.4 | WP_069378995.1 or WP_069381561.1 | -
CPPPGO2: Oxygen Independent coproporphyrinogen-III oxidase | 2 S-Adenosyl-L-methionine + Coproporphyrinogen III -> 2 CO2 + 2 5'-Deoxyadenosine + 2 L-Methionine + Protoporphyrinogen IX | cytosol | 1.3.99.22 | WP_069380726.1 | -
OHPBAT: O-Phospho-4-hydroxy-L-threonine:2-oxoglutarate aminotransferase | L-Glutamate + 2-Oxo-3-hydroxy-4-phosphobutanoate <-> 2-Oxoglutarate + O-Phospho-4-hydroxy-L-threonine | cytosol | 2.6.1.52 | WP_069382082.1 | -
4HTHRS: 4-Hydroxy-L-threonine synthase | H2O + O-Phospho-4-hydroxy-L-threonine -> 4-Hydroxy-L-threonine + Phosphate | cytosol | 4.2.3.1 | WP_069378686.1 | -
4HTHRK: 4-Hydroxy-L-threonine kinase | 4-Hydroxy-L-threonine + ATP -> ADP + H+ + O-Phospho-4-hydroxy-L-threonine | cytosol | 2.7.1 | - | -
AMMQT8_2: S-adenosylmethione:2-demethylmenaquinone methyltransferase | 2-Demethylmenaquinone 8 + S-Adenosyl-L-methionine -> S-Adenosyl-L-homocysteine + H+ + Menaquinone 8 | cytosol | - | WP_069379843.1 | -
ASPO4: L-aspartate oxidase | L-Aspartate + Menaquinone 8 -> H+ + Iminoaspartate + Menaquinol 8 | cytosol | - | WP_069378307.1 | -
QULNS: Quinolinate synthase | Dihydroxyacetone phosphate + Iminoaspartate -> 2 H2O + Phosphate + Quinolinate | cytosol | 2.5.1.72 | WP_069378306.1 | -
NNDPR: Nicotinate-nucleotide diphosphorylase (carboxylating) | 2 H+ + 5-Phospho-alpha-D-ribose 1-diphosphate + Quinolinate -> CO2 + Nicotinate D-ribonucleotide + Diphosphate | cytosol | 2.4.2.19 | WP_069378127.1 | -
AMPMS: 4-amino-2-methyl-5-phosphomethylpyrimidine synthetase | 5-amino-1-(5-phospho-D-ribosyl)imidazole + H2O -> 4-Amino-2-methyl-5-phosphomethylpyrimidine + 2 Formate + 4 H+ | cytosol | - | WP_069380752.1 | -
PMPK: Phosphomethylpyrimidine kinase | 4-Amino-2-methyl-5-phosphomethylpyrimidine + ATP -> 2-Methyl-4-amino-5-hydroxymethylpyrimidine diphosphate + ADP | cytosol | 2.7.4.7 | WP_069380750.1 | -
AMPMS2: 4-amino-2-methyl-5-phosphomethylpyrimidine synthetase | 5-amino-1-(5-phospho-D-ribosyl)imidazole + H2O + Nicotinamide adenine dinucleotide -> 4-Amino-2-methyl-5-phosphomethylpyrimidine + 2 Formate + 3 H+ + Nicotinamide adenine dinucleotide - reduced | cytosol | - | WP_069380752.1 | -
ASP1DC: Aspartate 1-decarboxylase | L-Aspartate + H+ -> Beta-Alanine + CO2 | cytosol | 4.1.1.15 | WP_069379267.1 or WP_069380469.1 | -
PANTS: Pantothenate synthase | Beta-Alanine + ATP + (R)-Pantoate -> AMP + H+ + (R)-Pantothenate + Diphosphate | cytosol | 6.3.2.1 | WP_069379266.1 | -
PNTK: Pantothenate kinase | ATP + (R)-Pantothenate -> D-4'-Phosphopantothenate + ADP + H+ | cytosol | 2.7.1.33 | WP_069378569.1 | -
PPNCL2: Phosphopantothenate-cysteine ligase | D-4'-Phosphopantothenate + CTP + L-Cysteine -> N-((R)-4-Phosphopantothenoyl)-L-cysteine + CMP + H+ + Diphosphate | cytosol | 6.3.2.5 | WP_069379951.1 | -
PPCDC: Phosphopantothenoylcysteine decarboxylase | N-((R)-4-Phosphopantothenoyl)-L-cysteine + H+ -> CO2 + Pantetheine 4'-phosphate | cytosol | 4.1.1.36 | WP_069379951.1 | -
PTPATi: Pantetheine-phosphate adenylyltransferase | ATP + H+ + Pantetheine 4'-phosphate -> Dephospho-CoA + Diphosphate | cytosol | 2.7.7.3 | WP_069377728.1 | -
DPCOAK: Dephospho-CoA kinase | ATP + Dephospho-CoA -> ADP + Coenzyme A + H+ | cytosol | 2.7.1.24 | WP_069377827.1 | -
ASPO3: L-aspartate oxidase | L-Aspartate + Ubiquinone-8 -> H+ + Iminoaspartate + Ubiquinol-8 | cytosol | - | WP_069378307.1 | -
ASPO5: L-aspartate oxidase | L-Aspartate + Fumarate -> H+ + Iminoaspartate + Succinate | cytosol | 1.5.99 | WP_069378307.1 | -
ASPO6: L-aspartate oxidase | L-Aspartate + O2 -> H+ + Hydrogen peroxide + Iminoaspartate | cytosol | 1.4.3.16 | WP_069378307.1 | -
BTS2: Biotin synthase (ala-L producing) | L-Cysteine + Dethiobiotin -> L-Alanine + Biotin + 2 H+ | cytosol | - | WP_069381569.1 | -
BTS4: Biotin synthase | S-Adenosyl-L-methionine + Dethiobiotin + Sulfur -> Biotin + 5'-Deoxyadenosine + H+ + L-Methionine | cytosol | 2.8.1.6 | WP_069381569.1 | -
DB4PS: 3,4-Dihydroxy-2-butanone-4-phosphate synthase | D-Ribulose 5-phosphate -> 3,4-dihydroxy-2-butanone 4-phosphate + Formate + H+ | cytosol | 4.1.99.12 | WP_069378869.1 or WP_083252207.1 | -
RBFSa: Riboflavin synthase | 4-(1-D-Ribitylamino)-5-aminouracil + 3,4-dihydroxy-2-butanone 4-phosphate -> 6,7-Dimethyl-8-(1-D-ribityl)lumazine + 2 H2O + Phosphate | cytosol | 2.5.1.78 | - | -
RBFSb: Riboflavin synthase | 2 6,7-Dimethyl-8-(1-D-ribityl)lumazine -> 4-(1-D-Ribitylamino)-5-aminouracil + Riboflavin | cytosol | 2.5.1.9 | WP_069379574.1 | -
RBFK: Riboflavin kinase | ATP + Riboflavin -> ADP + FMN + H+ | cytosol | 2.7.1.26 | WP_069378881.1 | -
FMNAT: FMN adenylyltransferase | ATP + FMN + H+ -> Flavin adenine dinucleotide oxidized + Diphosphate | cytosol | 2.7.7.2 | WP_069378881.1 | -
FMNRx: FMN reductase | FMN + H+ + Nicotinamide adenine dinucleotide - reduced -> Reduced FMN + Nicotinamide adenine dinucleotide | cytosol | 1.5.1.42 | WP_069381922.1 | -
DMPPS: 1-hydroxy-2-methyl-2-(E)-butenyl 4-diphosphate reductase (dmpp) | H+ + 1-hydroxy-2-methyl-2-(E)-butenyl 4-diphosphate + Nicotinamide adenine dinucleotide - reduced -> Dimethylallyl diphosphate + H2O + Nicotinamide adenine dinucleotide | cytosol | 1.17.1.2 | WP_069378154.1 or WP_069378845.1 | -
DMATT: Dimethylallyltranstransferase | Dimethylallyl diphosphate + Isopentenyl diphosphate -> Geranyl diphosphate + Diphosphate | cytosol | 2.5.1.1 | WP_069377507.1 or WP_069379587.1 | -
GRTT: Geranyltranstransferase | Geranyl diphosphate + Isopentenyl diphosphate -> Farnesyl diphosphate + Diphosphate | cytosol | 2.5.1.10 | WP_069377507.1 or WP_069379587.1 | -
OCTDPS: Octaprenyl pyrophosphate synthase | Farnesyl diphosphate + 5 Isopentenyl diphosphate -> All-trans-Octaprenyl diphosphate + 5 Diphosphate | cytosol | 2.5.1.90 | WP_069379587.1 | -
DHNAOT4: 1,4-dihydroxy-2-naphthoate octaprenyltransferase | 1,4-Dihydroxy-2-naphthoate + H+ + All-trans-Octaprenyl diphosphate -> 2-Demethylmenaquinol 8 + CO2 + Diphosphate | cytosol | 2.5.1.74 | WP_069379841.1 and WP_069380487.1 | -
AMMQLT8: S-adenosylmethione:2-demthylmenaquinole methyltransferase (menaquinone 8) | 2-Demethylmenaquinol 8 + S-Adenosyl-L-methionine -> S-Adenosyl-L-homocysteine + H+ + Menaquinol 8 | cytosol | 2.1.1.163 | WP_069379843.1 | -
UDCPDPS: Undecaprenyl diphosphate synthase | Farnesyl diphosphate + 8 Isopentenyl diphosphate -> 8 Diphosphate + Undecaprenyl diphosphate | cytosol | 2.5.1, 2.5.1.31, 2.5.1. | WP_069379851.1 | -
IPDDI: Isopentenyl-diphosphate D-isomerase | Isopentenyl diphosphate <-> Dimethylallyl diphosphate | cytosol | 5.3.3.2 | WP_069382598.1 | -
E4PD: Erythrose 4-phosphate dehydrogenase | D-Erythrose 4-phosphate + H2O + Nicotinamide adenine dinucleotide <-> 4-Phospho-D-erythronate + 2 H+ + Nicotinamide adenine dinucleotide - reduced | cytosol | 1.2.1.72 | WP_069379211.1 or WP_069382638.1 | -
PERD: Erythronate 4-phosphate (4per) dehydrogenase | 4-Phospho-D-erythronate + Nicotinamide adenine dinucleotide <-> H+ + Nicotinamide adenine dinucleotide - reduced + 2-Oxo-3-hydroxy-4-phosphobutanoate | cytosol | 1.1.1.290 | WP_069378676.1 | -
GDPDPK: GDP diphosphokinase | ATP + GDP -> AMP + H+ + Guanosine 3',5'-bis(diphosphate) | cytosol | 2.7.6.5 | WP_069378121.1 | -
PPGPPDP: Guanosine-3',5'-bis(diphosphate) 3'-diphosphatase | H2O + Guanosine 3',5'-bis(diphosphate) -> GDP + Diphosphate | cytosol | 3.1.7.2 | WP_069378002.1 | -
GTHOr: Glutathione oxidoreductase | Oxidized glutathione + H+ + Nicotinamide adenine dinucleotide phosphate - reduced <-> 2 Reduced glutathione + Nicotinamide adenine dinucleotide phosphate | cytosol | 1.8.1.7 | - | -
GTHRDHpp: Glutathione hydralase (periplasmic) | Reduced glutathione + H2O -> Cys-Gly + L-Glutamate | periplasm | 3.4.19, 3.4.19.13 | WP_069382339.1 | -
GTPCI: GTP cyclohydrolase I | GTP + H2O -> 2-Amino-4-hydroxy-6-(erythro-1,2,3-trihydroxypropyl)dihydropteridine triphosphate + Formate + H+ | cytosol | 3.5.4.16 | WP_069378471.1 | -
DNTPPA: Dihydroneopterin triphosphate pyrophosphatase | 2-Amino-4-hydroxy-6-(erythro-1,2,3-trihydroxypropyl)dihydropteridine triphosphate + H2O -> Dihydroneopterin monophosphate + H+ + Diphosphate | cytosol | 3.6.1.67 | WP_069379345.1 or WP_069380732.1 or WP_069380792.1 or WP_069382684.1 | -
DNMPPA: Dihydroneopterin monophosphate dephosphorylase | Dihydroneopterin monophosphate + H2O -> Dihydroneopterin + Phosphate | cytosol | 3.6.1.- | WP_069380732.1 or WP_069382684.1 | -
DHNPA2r: Dihydroneopterin aldolase reversible | Dihydroneopterin <-> 6-hydroxymethyl dihydropterin + Glycolaldehyde | cytosol | 4.1.2.25 | WP_069381599.1 | -
HPPK2: 6-hydroxymethyl-dihydropterin pyrophosphokinase | 6-hydroxymethyl dihydropterin + ATP -> 6-hydroxymethyl-dihydropterin pyrophosphate + AMP + H+ | cytosol | 2.7.6.3 | WP_069380243.1 | -
GTPCII2: GTP cyclohydrolase II (25drapp) | GTP + 3 H2O -> 2,5-Diamino-6-(ribosylamino)-4-(3H)-pyrimidinone 5'-phosphate + Formate + 2 H+ + Diphosphate | cytosol | 3.5.4.25 | WP_069378869.1 | -
DHPPDA2: Diaminohydroxyphosphoribosylaminopryrimidine deaminase (25drapp) | 2,5-Diamino-6-(ribosylamino)-4-(3H)-pyrimidinone 5'-phosphate + H+ + H2O -> 5-Amino-6-(5'-phosphoribosylamino)uracil + Ammonium | cytosol | 3.5.4.26 | WP_069381560.1 | -
APRAUR: 5-amino-6-(5-phosphoribosylamino)uracil reductase | 5-Amino-6-(5'-phosphoribosylamino)uracil + H+ + Nicotinamide adenine dinucleotide phosphate - reduced -> 5-Amino-6-(5'-phosphoribitylamino)uracil + Nicotinamide adenine dinucleotide phosphate | cytosol | 1.1.1.193 | WP_069381560.1 | -
PMDPHT: Pyrimidine phosphatase | 5-Amino-6-(5'-phosphoribitylamino)uracil + H2O -> 4-(1-D-Ribitylamino)-5-aminouracil + Phosphate | cytosol | 3.1.3.- | - | -
GTPDPK: GTP diphosphokinase | ATP + GTP -> AMP + Guanosine 3'-diphosphate 5'-triphosphate + H+ | cytosol | 2.7.6.5 | WP_069378121.1 | -
GDPTPDP: Guanosine 3'-diphosphate 5'-triphosphate 3'-diphosphatase | Guanosine 3'-diphosphate 5'-triphosphate + H2O -> GTP + Diphosphate | cytosol | 3.1.7.2 | WP_069378002.1 | -
GTPDPDP: Guanosine-5'-triphosphate,3'-diphosphate diphosphatase | Guanosine 3'-diphosphate 5'-triphosphate + H2O -> H+ + Phosphate + Guanosine 3',5'-bis(diphosphate) | cytosol | 3.6.1.40 | WP_069379993.1 | -
HMPK1: Hydroxymethylpyrimidine kinase (ATP) | 4-Amino-5-hydroxymethyl-2-methylpyrimidine + ATP -> 4-Amino-2-methyl-5-phosphomethylpyrimidine + ADP + H+ | cytosol | 2.7.1.49 | WP_069380750.1 | -
IPDPS: 1-hydroxy-2-methyl-2-(E)-butenyl 4-diphosphate reductase (ipdp) | H+ + 1-hydroxy-2-methyl-2-(E)-butenyl 4-diphosphate + Nicotinamide adenine dinucleotide - reduced -> H2O + Isopentenyl diphosphate + Nicotinamide adenine dinucleotide | cytosol | 1.17.1.2 | WP_069378154.1 or WP_069378845.1 | -
LIPOCT: Lipoyl(octanoyl) transferase | H+ + Octanoyl-ACP (n-C8:0ACP) -> Acyl carrier protein + Octanoate (protein bound) | cytosol | - | WP_069379353.1 | -
MOHMT: 3-methyl-2-oxobutanoate hydroxymethyltransferase | 3-Methyl-2-oxobutanoate + H2O + 5,10-Methylenetetrahydrofolate -> 2-Dehydropantoate + 5,6,7,8-Tetrahydrofolate | cytosol | 2.1.2.11 | WP_069379714.1 | -
DPR: 2-dehydropantoate 2-reductase | 2-Dehydropantoate + H+ + Nicotinamide adenine dinucleotide phosphate - reduced -> Nicotinamide adenine dinucleotide phosphate + (R)-Pantoate | cytosol | 1.1.1.169 | WP_069377536.1 or WP_069379008.1 | -
NADDP: NAD diphosphatase | H2O + Nicotinamide adenine dinucleotide -> AMP + 2 H+ + NMN | cytosol | 3.6.1.9 | WP_069379170.1 | -
NMNAT: Nicotinamide-nucleotide adenylyltransferase | ATP + H+ + NMN -> Nicotinamide adenine dinucleotide + Diphosphate | cytosol | 2.7.7.18 | WP_069378414.1 or WP_069379251.1 | -
NADK: NAD kinase | ATP + Nicotinamide adenine dinucleotide -> ADP + H+ + Nicotinamide adenine dinucleotide phosphate | cytosol | 2.7.1.23 | WP_069379849.1 | -
NADS1: NAD synthase (nh3) | ATP + Deamino-NAD+ + Ammonium -> AMP + H+ + Nicotinamide adenine dinucleotide + Diphosphate | cytosol | 6.3.1.5 | WP_069381554.1 | -
NMNR: Nmn hydrolysis | H2O + NMN -> Phosphate + N Ribosylnicotinamide C11H15N2O5 | extracellular space | 3.1.3.5 | WP_069378170.1 | -
RNMK: Ribosylnicotinamide kinase | ATP + N Ribosylnicotinamide C11H15N2O5 -> ADP + H+ + NMN | cytosol | 2.7.1.22 | WP_069378090.1 or WP_069379251.1 | -
TYRL: Tyrosine lyase | S-Adenosyl-L-methionine + Nicotinamide adenine dinucleotide phosphate - reduced + L-Tyrosine -> P-Cresol + 5'-Deoxyadenosine + Dehydroglycine + H+ + L-Methionine + Nicotinamide adenine dinucleotide phosphate | cytosol | 4.1.99.19 | WP_069380748.1 | -

Genes: WP_069378686.1, WP_069378056.1, WP_069382092.1, WP_069378124.1, WP_069382317.1, WP_069378631.1, WP_069379843.1, WP_069380752.1, WP_069381560.1, WP_069379267.1, WP_069380469.1, WP_069378307.1, WP_069381569.1, WP_069377808.1, WP_069381576.1, WP_083252019.1, WP_069380726.1, WP_069378869.1, WP_083252207.1, WP_069377811.1, WP_069378164.1, WP_069379841.1, WP_069380487.1, WP_069381599.1, WP_069378797.1, WP_069377507.1, WP_069379587.1, WP_069378154.1, WP_069378845.1, WP_069380732.1, WP_069382684.1, WP_069379345.1, WP_069380792.1, WP_069377827.1, WP_069377536.1, WP_069379008.1, WP_069380034.1, WP_069378630.1, WP_069380557.1, WP_069379211.1, WP_069382638.1, WP_069378846.1, WP_069378881.1, WP_069381922.1, WP_069378991.1, WP_069378121.1, WP_069378002.1, WP_069378988.1, WP_069378358.1, WP_069382339.1, WP_069378471.1, WP_069379993.1, WP_069378989.1, WP_069380750.1, WP_069380243.1, WP_069380979.1, WP_069377560.1, WP_069382220.1, WP_069377561.1, WP_069380211.1, WP_069382248.1, WP_069382598.1, WP_069379353.1, WP_069379571.1, WP_069378530.1, WP_069380635.1, WP_069379714.1, WP_069379170.1, WP_069379849.1, WP_069381554.1, WP_069378414.1, WP_069379251.1, WP_069378170.1, WP_069378127.1, WP_069382082.1, WP_069379266.1, WP_069382049.1, WP_069378673.1, WP_069378777.1, WP_069378676.1, WP_069378569.1, WP_069378990.1, WP_069379951.1, WP_069378995.1, WP_069381561.1, WP_069377728.1, WP_069378306.1, WP_069379574.1, WP_069378090.1, WP_069380274.1, WP_069380275.1, WP_069380276.1, WP_069380277.1, WP_069382476.1, WP_069380214.1, WP_069380215.1, WP_069381238.1, WP_069378303.1, WP_069378305.1, WP_069379249.1, WP_069380749.1, WP_069380748.1, WP_069379851.1, WP_069379504.1, WP_069379472.1, WP_069378994.1